lipoate biosynthesis and incorporation I

Organism: Zea mays NC350
Source: MaizeGDB_E2P2_NC350 E2P2 pathway table (computationally predicted pathway/genome database)

Identifier: PWY0-501
Pathway class: Lipoate Biosynthesis and Salvage
Linked pathways: an octanoyl-[acp] -> palmitate biosynthesis II (bacteria and plants); an octanoyl-[acp] -> palmitate biosynthesis II (bacteria and plants)
Evidence in the reference record: experimental

Summary (from the reference record of this pathway):
In Arabidopsis, elements of the pathway for lipoate biosynthesis appear to be present in both chloroplasts and mitochondria [PMID 12062419]. Lipoate synthase is found in both of these organelles [PMID 9808738, 12062419]. There is also evidence that octanoyl-ACP is produced in spinach [PMID 1988450] and pea [PMID 10671542].

Reaction steps:
1. an octanoyl-[acp] + a [lipoyl-carrier protein]-L-lysine => a [lipoyl-carrier protein] N6-octanoyl-L-lysine + a soluble [acyl-carrier protein] + H+ (EC 2.3.1.181; RXN0-947)
   enzyme: lipoyl(octanoyl) transferase, encoded by Zm00036ab031500, Zm00036ab304600
2. 2 S-adenosyl-L-methionine + a [lipoyl-carrier protein] N6-octanoyl-L-lysine + an [Fe-S] cluster scaffold protein carrying a [4Fe-4S]+2 cluster + 6 H+ + 2 reduced ferredoxin [iron-sulfur] cluster => a [lipoyl-carrier protein]-N6-[(R)-dihydrolipoyl]-L-lysine + 2 5'-deoxyadenosine + 2 L-methionine + an [Fe-S] cluster scaffold protein + 2 S2- + 4 Fe2+ + 2 oxidized ferredoxin [iron-sulfur] cluster (EC 2.8.1.8; RXN0-949)
   enzyme: lipoyl synthase, encoded by Zm00036ab083540, Zm00036ab155900, Zm00036ab381330

Genes (5): Zm00036ab031500, Zm00036ab304600, Zm00036ab083540, Zm00036ab155900, Zm00036ab381330
